Pathway: Taurine and hypotaurine metabolism - Tepidanaerobacter acetatoxydans Re1
KEGG pathway tep00430
Organism: Tepidanaerobacter acetatoxydans Re1 (Prokaryotes > Bacteria > Clostridia > Tepidanaerobacter)
Projected from a reference pathway through KEGG orthologs, so not all of it need apply to this organism.
Only part of this genome's gene assignments is listed here.
Class: Metabolism > Metabolism of other amino acids

Phosphate acetyltransferase-acetate kinase pathway, acetyl-CoA => acetate (module M00579, complete in this genome)
1. Acetyl-CoA <=> Acetyl phosphate. Acetyl-CoA + Orthophosphate <=> CoA + Acetyl phosphate (R00230, EC 2.3.1.8). Catalysed by phosphate acetyltransferase: TepRe1_1448.
2. Acetyl phosphate <=> Acetate. ATP + Acetate <=> ADP + Acetyl phosphate (R00315, EC 2.7.2.1). Catalysed by acetate kinase: TepRe1_1447.

Modules complete in this genome
* Phosphate acetyltransferase-acetate kinase pathway, acetyl-CoA => acetate (M00579)
